MapMan bin: Protein biosynthesis > aminoacyl-tRNA synthetase activities > aspartate-tRNA ligase
Species: Oryza sativa Japonica Group
Database: MapMan bin assignment (MapMan store resource 541)
Identifier: 17.2.4
Parent bin: Protein biosynthesis > aminoacyl-tRNA synthetase activities

Genes assigned to this bin (3):
- LOC4324505 (aspartate--tRNA ligase, chloroplastic/mitochondrial)
- LOC4328255 (aspartate--tRNA ligase 2, cytoplasmic)
- LOC4330354 (aspartate--tRNA ligase 2, cytoplasmic)
